Isopentenyl diphosphate biosynthesis via DXP pathway in Pseudoxanthomonas composti

Class: Isoprenoid biosynthesis. Proteins placed by automatic annotation (unreviewed entries).

Sub-pathway: isopentenyl diphosphate from 1-deoxy-D-xylulose 5-phosphate
Step 1 of 6: 1-deoxy-D-xylulose-5-phosphate reductoisomerase (EC 1.1.1.267). Genes: dxr (EPA99_00785, A0A4Q1JZ09)
  2-C-methyl-D-erythritol 4-phosphate + NADP(+) = 1-deoxy-D-xylulose 5-phosphate + NADPH + H(+) [RHEA:13717]
Step 2 of 6: 2-C-methyl-D-erythritol 4-phosphate cytidylyltransferase (EC 2.7.7.60). Genes: ispD (EPA99_11425, A0A4Q1JUG7)
  2-C-methyl-D-erythritol 4-phosphate + CTP + H(+) = 4-CDP-2-C-methyl-D-erythritol + diphosphate [RHEA:13429]
Step 3 of 6: 4-(cytidine 5'-diphospho)-2-C-methyl-D-erythritol kinase (EC 2.7.1.148). Genes: ispE (EPA99_13195, A0A4Q1JTV5)
  4-CDP-2-C-methyl-D-erythritol + ATP = 4-CDP-2-C-methyl-D-erythritol 2-phosphate + ADP + H(+) [RHEA:18437]
Step 4 of 6: 2-C-methyl-D-erythritol 2,4-cyclodiphosphate synthase (EC 4.6.1.12). Genes: ispF (EPA99_11420, A0A4Q1JUF6)
  4-CDP-2-C-methyl-D-erythritol 2-phosphate = 2-C-methyl-D-erythritol 2,4-cyclic diphosphate + CMP [RHEA:23864]
Step 5 of 6: (E)-4-hydroxy-3-methylbut-2-enyl-diphosphate synthase (flavodoxin) (EC 1.17.7.3). Genes: ispG (EPA99_17635, A0A4Q1JRD6)
  (2E)-4-hydroxy-3-methylbut-2-enyl diphosphate + oxidized [flavodoxin] + H2O + 2 H(+) = 2-C-methyl-D-erythritol 2,4-cyclic diphosphate + reduced [flavodoxin] [RHEA:43604]
Step 6 of 6: 4-hydroxy-3-methylbut-2-enyl diphosphate reductase (EC 1.17.7.4). Genes: ispH (EPA99_00390, A0A4V1N1H6)
  dimethylallyl diphosphate + 2 oxidized [2Fe-2S]-[ferredoxin] + H2O = (2E)-4-hydroxy-3-methylbut-2-enyl diphosphate + 2 reduced [2Fe-2S]-[ferredoxin] + 2 H(+) [RHEA:24825]
  isopentenyl diphosphate + 2 oxidized [2Fe-2S]-[ferredoxin] + H2O = (2E)-4-hydroxy-3-methylbut-2-enyl diphosphate + 2 reduced [2Fe-2S]-[ferredoxin] + 2 H(+) [RHEA:24488]
